Valine, leucine, and isoleucine metabolism in Erythrobacter litoralis HTCC2594
Subsystem of EMBL GEMs Erythrobacter litoralis HTCC2594, a genome-scale metabolic model of Erythrobacter litoralis HTCC2594. It holds 20 reactions and 17 genes.
The model file names no subsystems; reactions are grouped by the subsystem or pathway that their identifiers have in BiGG, VMH, KEGG or MetaCyc, so a group may be only a fragment of its pathway.

1. 3-hydroxyisobutyryl-CoA hydrolase, EC 3.1.2.4
   H2O + (S)-3-Hydroxyisobutyryl-CoA → CoA + H+ + 3-Hydroxy-2-methylpropanoate  (cytosol)
   Genes: WP_011414948.1

2. 3-hydroxyisobutyrate dehydrogenase, EC 1.1.1.35
   NAD+ + 3-Hydroxy-2-methylpropanoate → H+ + NADH + (S)-Methylmalonate semialdehyde  (cytosol)
   Genes: WP_011414928.1

3. Acetolactate synthase, EC 2.2.1.6
   H+ + 2 Pyruvate → (S)-2-Acetolactate + CO2  (cytosol)
   Genes: WP_011413754.1 or (WP_011414030.1 and WP_011414031.1)

4. Ketol-acid reductoisomerase (2,3-dihydroxy-3-methylbutanoate), EC 1.1.1.86
   (R)-2,3-Dihydroxy-3-methylbutanoate + NADP+ ⇌ (S)-2-Acetolactate + H+ + NADPH  (cytosol)
   Genes: WP_011414029.1

5. Acyl CoA dehydrogenase  isobutyryl CoA, EC 1.3.99.2
   O2 + 2 Isobutyryl-CoA → 2 H2O + 2 2-Methylprop-2-enoyl-CoA  (cytosol)
   Genes: WP_081432354.1

6. Dihydroxy-acid dehydratase (2,3-dihydroxy-3-methylbutanoate), EC 4.2.1.9
   (R)-2,3-Dihydroxy-3-methylbutanoate → 3-Methyl-2-oxobutanoate + H2O  (cytosol)
   Genes: WP_011414310.1

7. 2-isopropylmalate synthase, EC 2.3.3.13
   3-Methyl-2-oxobutanoate + Acetyl-CoA + H2O → 3-Carboxy-3-hydroxy-4-methylpentanoate + CoA + H+  (cytosol)
   Genes: WP_041685110.1

8. 2-isopropylmalate hydratase, EC 4.2.1.33
   2-Isopropylmaleate + H2O ⇌ 3-Carboxy-3-hydroxy-4-methylpentanoate  (cytosol)
   Genes: WP_041685625.1 or (WP_011413628.1 and WP_041685625.1)

9. Valine dehydrogenase, EC 1.4.1.23, 1.4.1.9
   H2O + NAD+ + L-Valine ⇌ 3-Methyl-2-oxobutanoate + H+ + NADH + Ammonium  (cytosol)
   Genes: WP_011413738.1

10. Valine transaminase, EC 2.6.1.6
   2-Oxoglutarate + L-Valine ⇌ 3-Methyl-2-oxobutanoate + L-Glutamate  (cytosol)
   Genes: WP_011414596.1 or WP_041685139.1

11. Isoleucine transaminase, EC 2.6.1.42
   2-Oxoglutarate + L-Isoleucine ⇌ (S)-3-Methyl-2-oxopentanoate + L-Glutamate  (cytosol)
   Genes: WP_011414596.1

12. Leucine transaminase, EC 2.6.1.67
   2-Oxoglutarate + L-Leucine ⇌ 4-Methyl-2-oxopentanoate + L-Glutamate  (cytosol)
   Genes: WP_011414596.1 or WP_041685139.1

13. L leucine dehydrogenase, EC 1.4.1.9
   H2O + L-Leucine + NAD+ ⇌ 4-Methyl-2-oxopentanoate + H+ + NADH + Ammonium  (cytosol)
   Genes: WP_011413738.1

14. 3-isopropylmalate dehydrogenase, EC 1.1.1.85
   3-Carboxy-2-hydroxy-4-methylpentanoate + NAD+ → 3-Carboxy-4-methyl-2-oxopentanoate + H+ + NADH  (cytosol)
   Genes: WP_011414589.1

15. 2-Oxo-4-methyl-3-carboxypentanoate decarboxylation, EC 1.1.1.85
   3-Carboxy-4-methyl-2-oxopentanoate + H+ → 4-Methyl-2-oxopentanoate + CO2  (cytosol)
   Genes: none (spontaneous)

16. 3-isopropylmalate dehydratase, EC 4.2.1.33
   3-Carboxy-2-hydroxy-4-methylpentanoate ⇌ 2-Isopropylmaleate + H2O  (cytosol)
   Genes: WP_041685625.1 or (WP_011413628.1 and WP_041685625.1)

17. L-threonine deaminase, EC 4.3.1.19
   L-Threonine → 2-Oxobutanoate + Ammonium  (cytosol)
   Genes: WP_011413294.1 or WP_011413871.1

18. 2-aceto-2-hydroxybutanoate synthase, EC 2.2.1.6
   2-Oxobutanoate + H+ + Pyruvate → (S)-2-Aceto-2-hydroxybutanoate + CO2  (cytosol)
   Genes: WP_011413754.1 or (WP_011414030.1 and WP_011414031.1)

19. Ketol-acid reductoisomerase (2-Acetolactate), EC 1.1.1.86
   (S)-2-Aceto-2-hydroxybutanoate + H+ + NADPH ⇌ (R)-2,3-Dihydroxy-3-methylpentanoate + NADP+  (cytosol)
   Genes: WP_011414029.1

20. Dihydroxy-acid dehydratase (2,3-dihydroxy-3-methylpentanoate), EC 4.2.1.9
   (R)-2,3-Dihydroxy-3-methylpentanoate → (S)-3-Methyl-2-oxopentanoate + H2O  (cytosol)
   Genes: WP_011414310.1

Genes: WP_011414948.1, WP_011413754.1, WP_011414030.1, WP_011414031.1, WP_081432354.1, WP_011414310.1, WP_011414928.1, WP_011414596.1, WP_011414589.1, WP_041685625.1, WP_011413628.1, WP_041685110.1, WP_011414029.1, WP_041685139.1, WP_011413738.1, WP_011413294.1, WP_011413871.1